Acremonium alcalophilum v2.0 (Acral2)

Carbohydrate-active enzymes of this genome, by CAZy family (JGI protein ids).
Taxonomy ID: 159075
Lineage: cellular organisms; Eukaryota; Opisthokonta; Fungi; Dikarya; Ascomycota; saccharomyceta; Pezizomycotina; leotiomyceta; sordariomyceta; Sordariomycetes; Hypocreomycetidae; Hypocreales; Bionectriaceae
PMID: 39266695
Glycoside Hydrolases (GH) in 158 proteins; GlycosylTransferases (GT) in 83 proteins; Polysaccharide Lyases (PL) in 5 proteins; Carbohydrate Esterases (CE) in 21 proteins; Auxiliary Activitys (AA) in 52 proteins; Carbohydrate-Binding Modules (CBM) in 57 proteins

GH1 (1): 2109078
GH2 (5): 1075539; 1062387; 2028100; 1041791; 2038223
GH3 (11): 1075919; 1071128; 1066068; 1043255; 1080448; 1078326; 1045118; 2044717; 1061325; 2119829; 2103826
GH5 (3): 1066157; 1072482; 1042922
GH5+CBM1 (1): 1075908
GH6 (3): 1078852; 1057488; 1048847
GH6+CBM1 (1): 1082542
GH7 (3): 1047390; 1037261; 1076345
GH7+CBM1 (1): 2094189
GH10 (2): 1071217; 1037642
GH10+CBM1 (1): 1080540
GH11 (5): 2023992; 1058262; 1079006; 1027453; 1052698
GH11+CBM1 (1): 2052981
GH12 (4): 2095930; 2044856; 1079595; 1066581
GH13 (2): 207175; 1083811
GH13+GH133 (1): 2099670
GH15 (1): 1029867
GH15+CBM20 (1): 2043496
GH16 (11): 1068177; 2029537; 2043169; 1025740; 1015694; 1066124; 1060855; 2028515; 1068918; 1064079; 2113237
GH17 (4): 2040547; 2106508; 2026764; 1081412
GH18 (9): 2110225; 2103850; 2042763; 1062864; 2077848; 1081327; 211020; 2039470; 1059784
GH20 (1): 2097386
GH24 (2): 2135824; 1037743
GH25 (1): 1067304
GH27+CBM35 (1): 1078029
GH28 (2): 2018333; 212565
GH30 (1): 1045172
GH31 (6): 1043259; 1053470; 1082508; 2095863; 1017515; 2024896
GH35 (1): 2042754
GH36 (1): 1075507
GH37 (2): 1061808; 1050204
GH38 (1): 2051371
GH43 (5): 1092374; 1069414; 1070515; 1061600; 1066781
GH43+CBM1 (1): 1039039
GH43+CBM35 (1): 2112852
GH43+CBM42 (1): 1082288
GH43+CBM6 (1): 2123970
GH43+CBM91 (5): 1061698; 1076036; 1077075; 1077988; 2139526
GH45 (1): 1043697
GH45+CBM1 (1): 1083795
GH47 (6): 1075645; 1075583; 1058881; 1040260; 1057183; 2041601
GH51 (1): 1073974
GH53 (1): 2106662
GH55 (4): 1049617; 1058856; 2041079; 1065984
GH63 (1): 1046000
GH64 (1): 1036898
GH67 (1): 2052938
GH72 (2): 2077842; 1039077
GH72+CBM43 (1): 1056431
GH74 (1): 1027340
GH76 (5): 2132311; 2125290; 1038600; 1061416; 2024029
GH79 (1): 1030823
GH81 (1): 1064023
GH92 (1): 2042190
GH95 (1): 1077792
GH105 (1): 1062971
GH115 (1): 1048965
GH125 (2): 2026614; 1059213
GH128 (2): 1058792; 1065095
GH132 (1): 2026821
GH146 (1): 1052812
GH154 (1): 1059399
GHnc (4): 1065073; 1057237; 1080001; 1070057
GT1 (7): 2114790; 2026027; 2105355; 1066325; 1065834; 1064209; 1069193
GT2 (14): 1052205; 2109252; 1062696; 1066582; 1066534; 2101282; 2030264; 2020627; 2024263; 2054448; 1063336; 1028472; 2026762; 1055628
GT3 (1): 1059611
GT4 (5): 2113052; 1027455; 1082322; 2091742; 1045840
GT8 (3): 1062809; 1093350; 1068463
GT15 (5): 2094072; 2094713; 1077681; 2027848; 2135806
GT20 (3): 1028674; 2045119; 2113958
GT21 (1): 1077080
GT22 (4): 2029863; 1053937; 1052426; 1080455
GT24 (1): 2030566
GT31 (2): 2070450; 2106182
GT32 (4): 2109414; 2064028; 2105608; 1080802
GT33 (1): 1063141
GT34 (2): 1068070; 1060534
GT35 (1): 1065253
GT39 (3): 1040560; 1041549; 1035409
GT48 (1): 1045542
GT50 (1): 1075742
GT57 (2): 1060813; 1044578
GT58 (1): 1073884
GT59 (1): 2068737
GT61 (1): 2073163
GT62 (3): 1043880; 2103862; 2097694
GT64 (1): 1067914
GT66 (1): 1080970
GT69 (2): 2044762; 2102952
GT76 (1): 211286
GT90 (4): 2025103; 1077132; 2111231; 1077607
GTnc (7): 1080828; 2129951; 1075888; 2025795; 2109181; 2095977; 1082374
PL1 (1): 1025551
PL3 (2): 1074499; 1078494
PL9 (1): 2044755
CE1 (1): 1082386
CE3 (1): 2093893
CE4 (4): 1062605; 1094837; 2024818; 2026304
CE5 (6): 1092622; 2065172; 1083539; 1083433; 1077109; 1067265
CE5+CBM1 (1): 1075283
CE9 (1): 1064325
CE16 (1): 2044233
CEnc (1): 1061903
CEnc+CBM1 (1): 1082309
AA1 (4): 1083767; 1061285; 2114649; 2025823
AA2 (2): 2101603; 2095732
AA3 (11): 2073717; 1047303; 1067376; 1082246; 211543; 1048925; 1044971; 1037711; 1040242; 2051002; 1076379
AA5 (1): 1063738
AA6 (1): 1064258
AA7 (1): 1080831
AA8+AA12 (1): 2129748
AA8+AA3+CBM1 (1): 2041840
AA9 (16): 2114880; 1083474; 1077460; 1069089; 1083597; 1066573; 1048920; 2090023; 2039518; 1047352; 2098673; 1060641; 1076814; 1075923; 1072932; 2042659
AA9+CBM1 (3): 1077994; 1037560; 2059636
AA9+CBM18 (1): 1070169
AA11 (5): 2092743; 2107680; 1060424; 1072488; 1072041
AA12 (1): 2023101
AA13+CBM20 (1): 1083548
AAnc (1): 2054178
CBM1 (3): 1059342; 1043499; 2094895
CBM1+CE15 (2): 1078978; 1078265
CBM1+GH5 (1): 1044373
CBM1+GH6 (1): 1081317
CBM1+PL1 (1): 1066129
CBM18+CBM18+CBM18+CBM18+GH18 (1): 1072943
CBM18+CBM18+GH18 (3): 1048644; 1037213; 1079274
CBM18+CE4+CBM18 (1): 1094891
CBM18+CE4+CBM18+CBM18 (1): 2054994
CBM18+GH16 (1): 1020247
CBM18+GH18 (1): 1079699
CBM21 (1): 2127732
CBM35+GH26 (1): 1061386
CBM48 (2): 1061381; 2088520
CBM48+GH13 (1): 2105517
CBM50 (4): 1064932; 1083576; 1083575; 1064286
CBM50+CBM18+CBM18 (1): 1081326
CBM50+CBM50 (2): 1068077; 2023859
CBM50+CBM50+CBM50+CBM50 (1): 1072954
CBM50+CBM50+CBM50+CBM50+CBM50 (1): 1079696